A KEGG organism pathway
Organism: Methylotuvimicrobium alcaliphilum (Prokaryotes > Bacteria > other Gammaproteobacteria > Methylotuvimicrobium)
Derived from the reference map by orthology, which does not show that the pathway is active here.

Reactions:
* L-Tyrosine => L-Tyrosyl-tRNA(Tyr). ATP + L-Tyrosine + tRNA(Tyr) <=> AMP + Diphosphate + L-Tyrosyl-tRNA(Tyr) (R02918, EC 6.1.1.1). Catalysed by tyrosyl-tRNA synthetase: tyrS (MEALZ_0554).
* L-Alanine => L-Alanyl-tRNA. ATP + L-Alanine + tRNA(Ala) <=> AMP + Diphosphate + L-Alanyl-tRNA (R03038, EC 6.1.1.7). Catalysed by alanyl-tRNA synthetase: alaS (MEALZ_2845).
* L-Arginine => L-Arginyl-tRNA(Arg). ATP + L-Arginine + tRNA(Arg) <=> AMP + Diphosphate + L-Arginyl-tRNA(Arg) (R03646, EC 6.1.1.19). Catalysed by arginyl-tRNA synthetase: argS (MEALZ_0142).
* L-Asparaginyl-tRNA(Asn) => L-Aspartyl-tRNA(Asn). L-Asparaginyl-tRNA(Asn) + L-Glutamate + Orthophosphate + ADP <=> L-Aspartyl-tRNA(Asn) + L-Glutamine + ATP + H2O (R04212, EC 6.3.5.6). Catalysed by aspartyl-tRNA(Asn)/glutamyl-tRNA(Gln) amidotransferase subunit A: gatA (MEALZ_3381); aspartyl-tRNA(Asn)/glutamyl-tRNA(Gln) amidotransferase subunit B: gatB (MEALZ_3379); aspartyl-tRNA(Asn)/glutamyl-tRNA(Gln) amidotransferase subunit C: MEALZ_3382.
* L-Cysteine => L-Cysteinyl-tRNA(Cys). ATP + L-Cysteine + tRNA(Cys) <=> AMP + Diphosphate + L-Cysteinyl-tRNA(Cys) (R03650, EC 6.1.1.16). Catalysed by cysteinyl-tRNA synthetase: cysS (MEALZ_3492).
* L-Glutamine => Glutaminyl-tRNA. ATP + L-Glutamine + tRNA(Gln) <=> AMP + Diphosphate + Glutaminyl-tRNA (R03652, EC 6.1.1.18). Catalysed by glutaminyl-tRNA synthetase: glnS (MEALZ_2337).
* Glutaminyl-tRNA => L-Glutamyl-tRNA(Gln). Glutaminyl-tRNA + L-Glutamate + Orthophosphate + ADP <=> L-Glutamyl-tRNA(Gln) + L-Glutamine + ATP + H2O (R03905, EC 6.3.5.7). Catalysed by aspartyl-tRNA(Asn)/glutamyl-tRNA(Gln) amidotransferase subunit A: gatA; aspartyl-tRNA(Asn)/glutamyl-tRNA(Gln) amidotransferase subunit B: gatB; aspartyl-tRNA(Asn)/glutamyl-tRNA(Gln) amidotransferase subunit C: MEALZ_3382; glutamyl-tRNA(Gln) amidotransferase subunit D: MEALZ_3831.
* Glycine => Glycyl-tRNA(Gly). ATP + Glycine + tRNA(Gly) <=> AMP + Diphosphate + Glycyl-tRNA(Gly) (R03654, EC 6.1.1.14). Catalysed by glycyl-tRNA synthetase alpha chain: glyQ (MEALZ_0708); glycyl-tRNA synthetase beta chain: glyS (MEALZ_0709).
* L-Histidine => L-Histidyl-tRNA(His). ATP + L-Histidine + tRNA(His) <=> AMP + Diphosphate + L-Histidyl-tRNA(His) (R03655, EC 6.1.1.21). Catalysed by histidyl-tRNA synthetase: hisS (MEALZ_0503).
* L-Isoleucine => L-Isoleucyl-tRNA(Ile). ATP + L-Isoleucine + tRNA(Ile) <=> AMP + Diphosphate + L-Isoleucyl-tRNA(Ile) (R03656, EC 6.1.1.5). Catalysed by isoleucyl-tRNA synthetase: ileS (MEALZ_3583).
* L-Leucine => L-Leucyl-tRNA. ATP + L-Leucine + tRNA(Leu) <=> AMP + Diphosphate + L-Leucyl-tRNA (R03657, EC 6.1.1.4). Catalysed by leucyl-tRNA synthetase: leuS (MEALZ_3401).
* L-Lysine => L-Lysyl-tRNA. ATP + L-Lysine + tRNA(Lys) <=> AMP + Diphosphate + L-Lysyl-tRNA (R03658, EC 6.1.1.6). Catalysed by lysyl-tRNA synthetase, class II: lysS (MEALZ_2010).
* L-Methionine => L-Methionyl-tRNA. ATP + L-Methionine + tRNA(Met) <=> AMP + Diphosphate + L-Methionyl-tRNA (R03659, EC 6.1.1.10). Catalysed by methionyl-tRNA synthetase: metG (MEALZ_4008).
* L-Methionyl-tRNA + 10-Formyltetrahydrofolate <=> Tetrahydrofolate + N-Formylmethionyl-tRNA (R03940, EC 2.1.2.9). Catalysed by methionyl-tRNA formyltransferase: fmt (MEALZ_3428), MEALZ_2703.
* L-Phenylalanine => L-Phenylalanyl-tRNA(Phe). ATP + L-Phenylalanine + tRNA(Phe) <=> AMP + Diphosphate + L-Phenylalanyl-tRNA(Phe) (R03660, EC 6.1.1.20). Catalysed by phenylalanyl-tRNA synthetase alpha chain: pheS (MEALZ_0899); phenylalanyl-tRNA synthetase beta chain: pheT (MEALZ_0900).
* L-Proline => L-Prolyl-tRNA(Pro). ATP + L-Proline + tRNA(Pro) <=> AMP + Diphosphate + L-Prolyl-tRNA(Pro) (R03661, EC 6.1.1.15). Catalysed by prolyl-tRNA synthetase: proS (MEALZ_1911).
* L-Serine => L-Seryl-tRNA(Ser). ATP + L-Serine + tRNA(Ser) <=> AMP + Diphosphate + L-Seryl-tRNA(Ser) (R03662, EC 6.1.1.11). Catalysed by seryl-tRNA synthetase: serS (MEALZ_1023).
* L-Threonine => L-Threonyl-tRNA(Thr). ATP + L-Threonine + tRNA(Thr) <=> AMP + Diphosphate + L-Threonyl-tRNA(Thr) (R03663, EC 6.1.1.3). Catalysed by threonyl-tRNA synthetase: thrS (MEALZ_0895).
* L-Tryptophan => L-Tryptophanyl-tRNA(Trp). ATP + L-Tryptophan + tRNA(Trp) <=> AMP + Diphosphate + L-Tryptophanyl-tRNA(Trp) (R03664, EC 6.1.1.2). Catalysed by tryptophanyl-tRNA synthetase: MEALZ_2438.
* L-Valine => L-Valyl-tRNA(Val). ATP + L-Valine + tRNA(Val) <=> AMP + Diphosphate + L-Valyl-tRNA(Val) (R03665, EC 6.1.1.9). Catalysed by valyl-tRNA synthetase: valS (MEALZ_0677).
* L-Aspartate => L-Aspartyl-tRNA(Asp). tRNA(Asp) + L-Aspartate + ATP <=> L-Aspartyl-tRNA(Asp) + Diphosphate + AMP (R05577, EC 6.1.1.12). Catalysed by aspartyl-tRNA synthetase: aspS (MEALZ_2235).
* L-Glutamate => L-Glutamyl-tRNA(Glu). tRNA(Glu) + L-Glutamate + ATP <=> L-Glutamyl-tRNA(Glu) + Diphosphate + AMP (R05578, EC 6.1.1.17). Catalysed by glutamyl-tRNA synthetase: gltX (MEALZ_1140).
* L-Serine => L-Seryl-tRNA(Sec). ATP + L-Serine + tRNA(Sec) <=> AMP + Diphosphate + L-Seryl-tRNA(Sec) (R08218, EC 6.1.1.11). Catalysed by seryl-tRNA synthetase: serS.

Other genes on the map:
* MEALZ_tRNA11: tRNA-Ala [K14218]
* MEALZ_tRNA21: tRNA-Ala [K14218]
* MEALZ_tRNA5: tRNA-Ala [K14218]
* MEALZ_tRNA3: tRNA-Ala [K14218]
* MEALZ_tRNA23: tRNA-Arg [K14219]
* MEALZ_tRNA42: tRNA-Arg [K14219]
* MEALZ_tRNA35: tRNA-Arg [K14219]
* MEALZ_tRNA16: tRNA-Arg [K14219]
* MEALZ_tRNA36: tRNA-Asn [K14220]
* MEALZ_tRNA32: tRNA-Asp [K14221]
* MEALZ_tRNA33: tRNA-Asp [K14221]
* MEALZ_tRNA39: tRNA-Cys [K14222]
* MEALZ_tRNA25: tRNA-Gln [K14223]
* MEALZ_tRNA12: tRNA-Glu [K14224]
* MEALZ_tRNA13: tRNA-Glu [K14224]
* MEALZ_tRNA38: tRNA-Gly [K14225]
* MEALZ_tRNA27: tRNA-Gly [K14225]
* MEALZ_tRNA24: tRNA-His [K14226]
* MEALZ_tRNA2: tRNA-Ile [K14227]
* MEALZ_tRNA4: tRNA-Ile [K14227]
* MEALZ_tRNA20: tRNA-Ile [K14227]
* MEALZ_tRNA41: tRNA-Leu [K14228]
* MEALZ_tRNA15: tRNA-Leu [K14228]
* MEALZ_tRNA17: tRNA-Leu [K14228]
* MEALZ_tRNA30: tRNA-Leu [K14228]
* MEALZ_tRNA14: tRNA-Leu [K14228]
* MEALZ_tRNA10: tRNA-Lys [K14229]
* MEALZ_tRNA40: tRNA-Met [K14230]
* MEALZ_tRNA9: tRNA-Met [K14230]
* MEALZ_tRNA1: tRNA-Met [K14230]
* MEALZ_tRNA19: tRNA-Phe [K14231]
* MEALZ_tRNA22: tRNA-Pro [K14232]
* MEALZ_tRNA8: tRNA-Pro [K14232]
* MEALZ_tRNA43: tRNA-Ser [K14233]
* MEALZ_tRNA37: tRNA-Ser [K14233]
* MEALZ_tRNA34: tRNA-Ser [K14233]
* MEALZ_tRNA18: tRNA-Ser [K14233]
* MEALZ_tRNA44: tRNA-Thr [K14234]
* MEALZ_tRNA6: tRNA-Thr [K14234]
* MEALZ_tRNA28: tRNA-Thr [K14234]
* MEALZ_tRNA29: tRNA-Trp [K14235]
* MEALZ_tRNA26: tRNA-Tyr [K14236]
* MEALZ_tRNA31: tRNA-Val [K14237]
* MEALZ_tRNA7: tRNA-Val [K14237]

This pathway is Aminoacyl-tRNA biosynthesis - Methylotuvimicrobium alcaliphilum.
KEGG pathway mah00970
Class: Genetic Information Processing > Translation
